FMN biosynthesis in Muricoccus roseus

Class: Cofactor biosynthesis. Proteins placed by automatic annotation (unreviewed entries).

Sub-pathway: FMN from riboflavin (ATP route)
Step 1 of 1: riboflavin kinase (EC 2.7.1.26); FAD synthase (EC 2.7.7.2). Genes: SAMN02745194_00026 (A0A1M6A810)
  riboflavin + ATP = FMN + ADP + H(+) [RHEA:14357]
  FMN + ATP + H(+) = FAD + diphosphate [RHEA:17237]
